Spermidine biosynthesis in Cystobacter fuscus DSM 2262

Class: Amine and polyamine biosynthesis. Proteins placed by automatic annotation (unreviewed entries).

Sub-pathway: spermidine from putrescine
Step 1 of 1: spermidine synthase (EC 2.5.1.16). Genes: speE (D187_003660, S9QBL4)
  S-adenosyl 3-(methylsulfanyl)propylamine + putrescine = S-methyl-5'-thioadenosine + spermidine + H(+) [RHEA:12721]
